A KEGG organism pathway
Organism: Mycolicibacterium litorale (Prokaryotes > Bacteria > Actinomycetota > Mycolicibacterium)
Genes are placed on KEGG's reference pathway by orthology. The organism may not use every step.
Only part of this genome's gene assignments is listed here.

[Reaction sequence 1 (genes listed for only part of it)]
1) L-Aspartate => 4-Phospho-L-aspartate. Reaction R00480.
2) 4-Phospho-L-aspartate => L-Aspartate 4-semialdehyde. Reaction R02291.
3) L-Aspartate 4-semialdehyde => (2S,4S)-4-Hydroxy-2,3,4,5-tetrahydrodipicolinate. Reaction R10147.
4) (2S,4S)-4-Hydroxy-2,3,4,5-tetrahydrodipicolinate => 2,3,4,5-Tetrahydrodipicolinate. 2,3,4,5-Tetrahydrodipicolinate + NAD+ + H2O <=> (2S,4S)-4-Hydroxy-2,3,4,5-tetrahydrodipicolinate + NADH + H+ (R04198, EC 1.17.1.8). Catalysed by 4-hydroxy-tetrahydrodipicolinate reductase: B1R94_14195. Alternatively: 2,3,4,5-Tetrahydrodipicolinate + NADP+ + H2O <=> (2S,4S)-4-Hydroxy-2,3,4,5-tetrahydrodipicolinate + NADPH + H+ (R04199, EC 1.17.1.8). Catalysed by 4-hydroxy-tetrahydrodipicolinate reductase: B1R94_14195.
5) 2,3,4,5-Tetrahydrodipicolinate => N-Succinyl-2-L-amino-6-oxoheptanedioate. Succinyl-CoA + 2,3,4,5-Tetrahydrodipicolinate + H2O <=> CoA + N-Succinyl-2-L-amino-6-oxoheptanedioate (R04365, EC 2.3.1.117). Catalysed by 2,3,4,5-tetrahydropyridine-2,6-dicarboxylate N-succinyltransferase: B1R94_06910.
6) N-Succinyl-2-L-amino-6-oxoheptanedioate <=> N-Succinyl-LL-2,6-diaminoheptanedioate. N-Succinyl-LL-2,6-diaminoheptanedioate + 2-Oxoglutarate <=> N-Succinyl-2-L-amino-6-oxoheptanedioate + L-Glutamate (R04475, EC 2.6.1.17). Catalysed by acetylornithine/N-succinyldiaminopimelate aminotransferase: B1R94_14720; N-succinyldiaminopimelate aminotransferase: B1R94_24080.
7) N-Succinyl-LL-2,6-diaminoheptanedioate => LL-2,6-Diaminoheptanedioate. Reaction R02734.
8) LL-2,6-Diaminoheptanedioate <=> meso-2,6-Diaminoheptanedioate. Reaction R02735.
9) meso-2,6-Diaminoheptanedioate => L-Lysine. meso-2,6-Diaminoheptanedioate <=> L-Lysine + CO2 (R00451, EC 4.1.1.20). Catalysed by diaminopimelate decarboxylase: B1R94_16050, B1R94_17025, B1R94_22610.

[Further reactions]
  meso-2,6-Diaminoheptanedioate => UDP-N-acetylmuramoyl-L-alanyl-gamma-D-glutamyl-meso-2,6-diaminopimelate. ATP + UDP-N-acetylmuramoyl-L-alanyl-D-glutamate + meso-2,6-Diaminoheptanedioate <=> ADP + Orthophosphate + UDP-N-acetylmuramoyl-L-alanyl-gamma-D-glutamyl-meso-2,6-diaminopimelate (R02788, EC 6.3.2.13). Catalysed by UDP-N-acetylmuramoyl-L-alanyl-D-glutamate--2,6-diaminopimelate ligase: B1R94_11220.

The pathway described above: Lysine biosynthesis - Mycolicibacterium litorale
KEGG pathway mll00300
Class: Metabolism > Amino acid metabolism

[Modules complete in this genome]
  Lysine biosynthesis, succinyl-DAP pathway, aspartate => lysine (M00016)
